# Amino acid metabolism > biosynthesis > glutamate family > glutamate-derived amino acids > ornithine > N-acetylglutamate-5-phosphate reductase

Organism: Asparagus officinalis
Source: MapMan bin assignment (PLAZA 5.0)

Genes assigned to this bin (1):
- evm.TU.AsparagusV1_07.3051.V1.1

Identifier: 4.1.1.1.1.3
Parent bin: Amino acid metabolism > biosynthesis > glutamate family > glutamate-derived amino acids > ornithine
